Carbohydrate-active enzymes of one genome, by CAZy family (locus or protein name [GenBank protein]).
Glycoside Hydrolases (GH) in 41 proteins; GlycosylTransferases (GT) in 61 proteins; Polysaccharide Lyases (PL) in 1 proteins; Carbohydrate Esterases (CE) in 20 proteins; Carbohydrate-Binding Modules (CBM) in 5 proteins

GH1
  JN090_24950 [QRZ06116.1]
GH3
  JN090_18660 [QRZ05007.1]
GH5
  JN090_29060 [QRZ06852.1]
GH6
  JN090_29255 [QRZ06888.1]
GH8
  JN090_24075 [QRZ05964.1]
GH13
  JN090_21000 [QRZ05409.1]
  JN090_11790 [QRZ09114.1]
  JN090_25730 (TreS) [QRZ06256.1]
  JN090_13055 (TreY) [QRZ09342.1]
  JN090_14575 [QRZ09607.1]
GH15
  JN090_17040 [QRZ04718.1]
GH16
  JN090_01745 [QRZ07316.1]
  JN090_18900 [QRZ05050.1]
  JN090_12815 [QRZ09902.1]
  JN090_12445 [QRZ09893.1]
  JN090_21955 [QRZ05577.1]
GH18+CBM2+CBM2+GH5
  JN090_17495 [QRZ09978.1]
GH38
  JN090_04990 [QRZ07904.1]
GH57
  JN090_09435 [QRZ08700.1]
GH63
  JN090_29755 [QRZ06977.1]
GH64
  JN090_23035 [QRZ05773.1]
GH65
  JN090_20010 (OtsB) [QRZ05237.1]
  JN090_28785 [QRZ06801.1]
GH76
  JN090_02175 [QRZ07394.1]
GH77
  JN090_15160 (MalQ) [QRZ04387.1]
GH130
  JN090_04030 [QRZ07732.1]
GH140
  JN090_18915 [QRZ05053.1]
GH178
  JN090_28610 [QRZ06769.1]
GH183
  JN090_25740 [QRZ06258.1]
  JN090_27470 [QRZ06569.1]
GHnc
  JN090_21760 [QRZ05542.1]
  JN090_23265 [QRZ05814.1]
  JN090_29620 [QRZ10179.1]
  JN090_16695 [QRZ04656.1]
  JN090_16690 [QRZ04655.1]
  JN090_21315 [QRZ05464.1]
GT1
  JN090_19650 [QRZ05178.1]
  JN090_11125 [QRZ09000.1]
  JN090_08470 [QRZ08537.1]
  JN090_19645 [QRZ05177.1]
  JN090_24200 [QRZ05987.1]
GT2
  JN090_21430 [QRZ05485.1]
  JN090_24085 [QRZ10094.1]
  JN090_05075 [QRZ07919.1]
  JN090_28085 [QRZ06679.1]
  JN090_12450 [QRZ09235.1]
  JN090_12430 [QRZ09892.1]
  JN090_03435 [QRZ07624.1]
  JN090_18890 [QRZ10001.1]
  JN090_18860 [QRZ05043.1]
  JN090_28235 [QRZ06703.1]
  JN090_12435 [QRZ09233.1]
  JN090_05250 (MftF) [QRZ07952.1]
  JN090_25535 [QRZ06221.1]
  JN090_16315 [QRZ04585.1]
  JN090_07540 [QRZ08367.1]
GT4
  JN090_11870 [QRZ09885.1]
  JN090_09430 [QRZ08699.1]
  JN090_04820 [QRZ07874.1]
  JN090_02980 (MshA) [QRZ07541.1]
  JN090_03970 [QRZ07721.1]
  JN090_03695 [QRZ07675.1]
  JN090_15305 [QRZ04413.1]
  JN090_04020 [QRZ07730.1]
  JN090_14445 [QRZ09581.1]
  JN090_26310 [QRZ06359.1]
  JN090_07335 (fragment) [QRZ08330.1]
  JN090_28620 [QRZ10166.1]
  JN090_26340 [QRZ06363.1]
  JN090_18735 [QRZ05020.1]
  JN090_07320 [QRZ09800.1]
  JN090_21825 (GlgA) [QRZ05554.1]
  JN090_26305 [QRZ06358.1]
  JN090_17720 [QRZ04844.1]
  JN090_26320 [QRZ06360.1]
GT11
  JN090_07360 (fragment) [QRZ08335.1]
GT20
  JN090_25790 [QRZ06268.1]
GT25
  JN090_07370 [QRZ08337.1]
GT28
  JN090_17585 (MurG) [QRZ09981.1]
GT35
  JN090_20995 (GlgP) [QRZ05408.1]
  JN090_04685 [QRZ07851.1]
GT39
  JN090_23455 [QRZ05849.1]
GT51
  JN090_27195 (Pona2) [QRZ06518.1]
  JN090_29680 [QRZ10182.1]
  JN090_04125 (Pona2) [QRZ07748.1]
GT53
  JN090_28150 [QRZ06689.1]
  JN090_28140 [QRZ06687.1]
  JN090_28145 [QRZ06688.1]
GT81
  JN090_21845 [QRZ05557.1]
GT85
  JN090_28135 [QRZ10154.1]
GT87
  JN090_22055 [QRZ10066.1]
  JN090_17685 [QRZ04837.1]
GT89
  JN090_28220 [QRZ10157.1]
GT119
  JN090_17590 (FtsW) [QRZ04818.1]
  JN090_00205 [QRZ07053.1]
GT121
  JN090_26325 [QRZ06361.1]
GTnc
  JN090_03530 [QRZ07642.1]
PL1
  JN090_29570 [QRZ06946.1]
CE1
  JN090_14055 [QRZ09515.1]
  JN090_14585 [QRZ09609.1]
  JN090_29405 [QRZ06918.1]
  JN090_04675 [QRZ07849.1]
  JN090_28215 [QRZ06700.1]
  JN090_08455 [QRZ08535.1]
  JN090_28210 [QRZ06699.1]
CE4
  JN090_22595 [QRZ05690.1]
  JN090_15040 [QRZ04366.1]
CE5
  JN090_14810 [QRZ09650.1]
  JN090_05955 [QRZ08082.1]
  JN090_29075 [QRZ06855.1]
  JN090_05950 [QRZ08081.1]
  JN090_29020 [QRZ06844.1]
  JN090_01360 [QRZ07249.1]
  JN090_05960 [QRZ08083.1]
  JN090_15930 [QRZ09955.1]
  JN090_08570 [QRZ09824.1]
CE14
  JN090_22665 (McA) [QRZ05702.1]
  JN090_21980 (MshB) [QRZ05582.1]
CBM48+GH13
  JN090_13060 (GlgX) [QRZ09343.1]
  JN090_13050 (TreZ) [QRZ09341.1]
  JN090_21005 (GlgB) [QRZ05410.1]
  JN090_28680 (GlgX) [QRZ06781.1]

This is Mycolicibacterium austroafricanum MYC221.